Cellular respiration > glycolysis > methylglyoxal degradation > D-lactate dehydrogenase
Allium sativum, MapMan bin assignment (PLAZA 5.0)

Identifier: 2.1.2.4
Parent bin: Cellular respiration > glycolysis > methylglyoxal degradation

Genes assigned to this bin (2):
- Asa3G01033
- Asa3G03678
